Cellular respiration > oxidative phosphorylation > cytochrome c reductase complex > peptidase component MPP heterodimer
Chlamydomonas reinhardtii, MapMan bin assignment (PLAZA 5.0)

Identifier: 2.4.3.3
Parent bin: Cellular respiration > oxidative phosphorylation > cytochrome c reductase complex
Child terms with annotated genes: Cellular respiration > oxidative phosphorylation > cytochrome c reductase complex > peptidase component MPP heterodimer > subunit alpha (1); Cellular respiration > oxidative phosphorylation > cytochrome c reductase complex > peptidase component MPP heterodimer > subunit beta (1)

Cellular respiration > oxidative phosphorylation > cytochrome c reductase complex > peptidase component MPP heterodimer > subunit alpha (1):
- CHLRE_17g722800v5 (uncharacterized protein)

Cellular respiration > oxidative phosphorylation > cytochrome c reductase complex > peptidase component MPP heterodimer > subunit beta (1):
CHLRE_12g523850v5
